fatty acid β-oxidation II (peroxisome)

Organism: Hordeum vulgare subsp. vulgare
Source: BarleyCyc enzyme list, placed on PMN pathways by enzyme name (computationally predicted pathway/genome database)

Identifier: PWY-5136
Synonyms: fatty acid β-oxidation II (plants)
Pathway class: Fatty Acid Degradation
Part of: superpathway of glyoxylate cycle and fatty acid degradation
Linked pathways: a (2E)-2-enoyl-CoA -> fatty acid β-oxidation III (unsaturated, odd number); a 2,3,4-saturated (3S)-3-hydroxyacyl-CoA -> unsaturated, even numbered fatty acid β-oxidation
Evidence in the reference record: computational

Summary (from the reference record of this pathway):
The major site for fatty acid β-oxidation in animal cells is the mitochondrion. In plant cells, on the other side, the major sites are the peroxisome and glyoxysome (a specialized peroxisome found only in germinating seeds). The mitochondrion is also active, but is most likely reponsible only for degradation of branched-chain fatty acids. Another major difference lies in the structure of the enzymes. In animal mitochondria each enzyme of β-oxidation is a separate soluble protein. In contrast, plant peroxisomes and glyoxysomes contain multifunctional proteins (MFP) that catalyze multiple steps of the pathway. The main biochemical difference between the animal and bacterial β-oxidation pathway (see fatty acid β-oxidation I (generic)) and the plant peroxisomal counterpart lies in the first step, which converts an acyl-CoA to a (2E)-2-enoyl-CoA. In bacteria or animal mitochondria, this reaction is catalyzed by acyl-CoA dehydrogenase. The electrons removed by the oxidation pass through the respiratory chain to oxygen, generating water as the final product. In plant peroxisomes, this reaction is catalyzed by short-chain acyl-CoA oxidase. The electrons pass directly to oxygen and produce hydrogen peroxide, which is immediately cleaved by peroxisomal catalases. It is still debated whether fatty acids are activated to acyl-CoAs prior or after their transportation into peroxisomes. Two peroxisomal acyl-CoA synthetases have been recently identified and characterized from Arabidopsis thaliana [PMID 12366803]. Both enzymes are able to activate the full spectrum of fatty acids naturally found in the seed, and both genes are strongly induced during seed germination. These observations suggest that the two peroxisomal enzymes are involved in the fatty acid β-oxidation pathway.

Reactions in order:
1. a 2,3,4-saturated fatty acid + coenzyme A + ATP => a 2,3,4-saturated fatty acyl CoA + diphosphate + AMP (EC 6.2.1; ACYLCOASYN-RXN)
   no enzyme is linked to this step in the database
2. a 2,3,4-saturated fatty acyl CoA + dioxygen => a (2E)-2-enoyl-CoA + hydrogen peroxide (EC 1.3.3.6; RXN-11026)
   enzyme: acyl-CoA oxidase, encoded by HORVU.MOREX.r3.7HG0658050, HORVU.MOREX.r3.7HG0674860, HORVU.MOREX.r3.1HG0025620, HORVU.MOREX.r3.7HG0713160, HORVU.MOREX.r3.7HG0634850
3. a (2E)-2-enoyl-CoA + H2O <=> a 2,3,4-saturated (3S)-3-hydroxyacyl-CoA (EC 4.2.1.17; ENOYL-COA-HYDRAT-RXN)
   enzyme: enoyl-CoA hydratase, encoded by HORVU.MOREX.r3.1HG0023680, HORVU.MOREX.r3.1HG0029470, HORVU.MOREX.r3.2HG0163390, HORVU.MOREX.r3.6HG0563110, HORVU.MOREX.r3.1HG0060700, HORVU.MOREX.r3.3HG0231090, HORVU.MOREX.r3.3HG0232840
4. a 2,3,4-saturated (3S)-3-hydroxyacyl-CoA + NAD+ <=> a 2,3,4-saturated 3-oxoacyl-CoA + NADH + H+ (EC 1.1.1.35; OHACYL-COA-DEHYDROG-RXN)
   no enzyme is linked to this step in the database
5. a 2,3,4-saturated 3-oxoacyl-CoA + coenzyme A => a 2,3,4-saturated fatty acyl CoA + acetyl-CoA (EC 2.3.1.16; KETOACYLCOATHIOL-RXN)
   enzyme: Acetyl-CoA C-acyltransferase, encoded by HORVU.MOREX.r3.1HG0040000, HORVU.MOREX.r3.6HG0629790

Genes (14): HORVU.MOREX.r3.7HG0658050, HORVU.MOREX.r3.7HG0674860, HORVU.MOREX.r3.1HG0025620, HORVU.MOREX.r3.7HG0713160, HORVU.MOREX.r3.7HG0634850, HORVU.MOREX.r3.1HG0023680, HORVU.MOREX.r3.1HG0029470, HORVU.MOREX.r3.2HG0163390, HORVU.MOREX.r3.6HG0563110, HORVU.MOREX.r3.1HG0060700, HORVU.MOREX.r3.3HG0231090, HORVU.MOREX.r3.3HG0232840, HORVU.MOREX.r3.1HG0040000, HORVU.MOREX.r3.6HG0629790
